Beta-alanine biosynthesis in Sarcoptes scabiei

Class: Amino-acid biosynthesis. Proteins placed by automatic annotation (unreviewed entries).

Member: dihydropyrimidine dehydrogenase (NADP(+)) (EC 1.3.1.2). Genes: SSS_6652 (A0A834RIA0)
  5,6-dihydrouracil + NADP(+) = uracil + NADPH + H(+) [RHEA:18093]
